Organism: Candidatus Providencia siddallii. Proteins placed by automatic annotation (unreviewed entries).

Sub-pathway: thiamine phosphate from 4-amino-2-methyl-5-diphosphomethylpyrimidine and 4-methyl-5-(2-phosphoethyl)-thiazole
Step 1 of 1: thiamine phosphate synthase (EC 2.5.1.3). Genes: thiE (SOFFGTOCOR_0511, A0A0M6W7U6)
  2-[(2R,5Z)-2-carboxy-4-methylthiazol-5(2H)-ylidene]ethyl phosphate + 4-amino-2-methyl-5-(diphosphooxymethyl)pyrimidine + 2 H(+) = thiamine phosphate + CO2 + diphosphate [RHEA:47844]
  2-(2-carboxy-4-methylthiazol-5-yl)ethyl phosphate + 4-amino-2-methyl-5-(diphosphooxymethyl)pyrimidine + 2 H(+) = thiamine phosphate + CO2 + diphosphate [RHEA:47848]
  4-methyl-5-(2-phosphooxyethyl)-thiazole + 4-amino-2-methyl-5-(diphosphooxymethyl)pyrimidine + H(+) = thiamine phosphate + diphosphate [RHEA:22328]

Sub-pathway: thiamine diphosphate from thiamine phosphate
Step 1 of 1: thiamine-phosphate kinase (EC 2.7.4.16). Genes: thiL (SOFFGTOCOR_0132, A0A0M6W6W9)
  thiamine phosphate + ATP = thiamine diphosphate + ADP [RHEA:15913]

Not placed at a step:
Member: tRNA uracil 4-sulfurtransferase (EC 2.8.1.4). Genes: thiI (SOFFGTOCOR_0127, A0A0M6W6V9)
  [ThiI sulfur-carrier protein]-S-sulfanyl-L-cysteine + a uridine in tRNA + 2 reduced [2Fe-2S]-[ferredoxin] + ATP + H(+) = [ThiI sulfur-carrier protein]-L-cysteine + a 4-thiouridine in tRNA + 2 oxidized [2Fe-2S]-[ferredoxin] + AMP + diphosphate [RHEA:24176]
  [ThiS sulfur-carrier protein]-C-terminal Gly-Gly-AMP + S-sulfanyl-L-cysteinyl-[cysteine desulfurase] + AH2 = [ThiS sulfur-carrier protein]-C-terminal-Gly-aminoethanethioate + L-cysteinyl-[cysteine desulfurase] + A + AMP + 2 H(+) [RHEA:43340]
Member: phosphomethylpyrimidine synthase (EC 4.1.99.17). Genes: thiC (SOFFGTOCOR_0512, A0A0M6W7S0)
  5-amino-1-(5-phospho-beta-D-ribosyl)imidazole + S-adenosyl-L-methionine = 4-amino-2-methyl-5-(phosphooxymethyl)pyrimidine + CO + 5'-deoxyadenosine + formate + L-methionine + 3 H(+) [RHEA:24840]
Member: thiazole synthase (EC 2.8.1.10). Genes: thiG (SOFFGTOCOR_0508, A0A0M6WAC0)
  [ThiS sulfur-carrier protein]-C-terminal-Gly-aminoethanethioate + 2-iminoacetate + 1-deoxy-D-xylulose 5-phosphate = [ThiS sulfur-carrier protein]-C-terminal Gly-Gly + 2-[(2R,5Z)-2-carboxy-4-methylthiazol-5(2H)-ylidene]ethyl phosphate + 2 H2O + H(+) [RHEA:26297]
Other members. Genes: thiD (SOFFGTOCOR_0393, A0A0M6W7R2)

Pathway: thiamine diphosphate biosynthesis (cofactor biosynthesis) in Candidatus Providencia siddallii.
